Exchange and demand reactions in Chelonobacter oris 1662
Subsystem of EMBL GEMs Chelonobacter oris 1662, a genome-scale metabolic model of Chelonobacter oris 1662. It holds 274 reactions.

Boundary reactions, extracellular space, both ways: (R)-Propane-1,2-diol; D-Glucose; H2O; 1,4-alpha-D-glucan; 2',3'-Cyclic AMP; 2',3'-Cyclic CMP; 2',3'-Cyclic GMP; 2',3'-Cyclic UMP; 2-Dehydro-D-gluconate; H+; Bicarbonate; 2 Hydroxymethyl phenol; 2-Phosphoglycolate; D-Glycerate 2-phosphate; L-Leucine; 3'-AMP; 3'-cmp; 3'-GMP; 3-Hydroxypropanoate; L-alanine-D-glutamate-meso-2,6-diaminoheptanedioate; 3-Phospho-D-glycerate; 3'-UMP; 4-Hydroxyphenylacetaldehyde; L-Alanine; 4-Hydroxy-L-threonine; Chloride; L-alanine-D-glutamate-meso-2,6-diaminoheptanedioate-D-alanine; 5-Dehydro-D-gluconate; 5-Methylthio-D-ribose; L-Arabinose; L Arabinitol; 4-Aminobutanoate; Acetaldehyde; N-Acetyl-D-galactosamine 1-phosphate; N-Acetyl-D-glucosamine 1-phosphate; N-Acetyl-D-glucosamine; Acetate; Choline; N-Acetylneuraminate; Phosphate; O-Acetyl-L-serine; Adenosine; Inosine; Ammonium; Adenine; Agmatine; 2-Oxoglutarate; L-Malate; D-Alanyl-D-alanine; L-Asparagine; L-Cysteine; D-Alanine; L-Glutamine; Glycine; L-Serine; L-Threonine; L-Arginine; D-Allose; AMP; Cys-Gly; Maltose; Maltotriose; N-Acetyl-D-glucosamine(anhydrous)N-Acetylmuramic acid; D Arabinose; Fe3+; Arbutin; L-Lysine; Ornithine; L-Ascorbate; L-Aspartate; Potassium; L-Proline; Beta-Alanine; Cellobiose; Methanol; Alpha Methyl D glucoside; Beta Methylglucoside; Butanesulfonate; Butyrate (n-C4:0); Benzoate; Calcium; Choline sulfate; N,N'-diacetylchitobiose; Citrate; Magnesium; Mn2+; Co2+; Zinc; Succinate; Formate; Cold adapted KDO(2)-lipid (A); CMP; CO2; Core oligosaccharide lipid A; Cu2+; Cu+; Hydrogen cyanide; O2; L-Glutamate; Cytidine; Deoxyadenosine; Deoxyinosine; DAMP; Decanoate (n-C10:0); DCMP; Deoxycytidine; Dodecanoate (n-C12:0); 2-Dehydro-3-deoxy-D-gluconate; DGMP; Deoxyguanosine; DIMP; D-Lactate; Dimethyl sulfide; Dimethyl sulfoxide; Deoxyribose; D-Serine; DTMP; DUMP; Deoxyuridine; 1-deoxy-D-xylulose; (enterobacterial common antigen)x4 core oligosaccharide lipid A; Phosphoethanolamine KDO(2)-lipid (A); D-Galacturonate; Hexadecanoate (n-C16:0); Hexadecenoate (n-C16:1); Octadecanoate (n-C18:0); Octadecenoate (n-C18:1); Tetradecanoate (n-C14:0); Ethanolamine; Ethanol; H2; Formaldehyde; Fe2+; Fe(III)hydroxamate; Fe(III)hydoxamate, unloaded; Enterochelin; Fe-enterobactin; Ferrioxamine-E-fe; Ferrioxamine-E; Ferulate; D-Fructose; D-Fructuronate; L-Fucose; Fumarate; D-Glucose 1-phosphate; Sn-Glycero-3-phosphocholine; Sn-Glycero-3-phosphoethanolamine; Glycerophosphoglycerol; Sn-Glycero-3-phospho-1-inositol; Glycerophosphoserine.

Boundary reactions, extracellular space, both ways: Alpha-D-Galactose 1-phosphate; D-Galactose; Beta D-Galactose; Galactitol; Reduced glutathione; D-Gluconate; D-Glucuronate 1-phosphate; D-Glucuronate; Glycerol 3-phosphate; D-Glyceraldehyde; Glycine betaine; Glycerol 2-phosphate; Glycolate; Glycerol; GMP; Guanosine; Hydrogen peroxide; Hydrogen sulfide; Protoheme; L-Histidine; L-Homoserine; 4-Hydroxyphenylacetate; Hydroquinone; Hypoxanthine; Hexanoate (n-C6:0); Indole 3 acetaldehyde; L-Idonate; L-Isoleucine; IMP; Indole; Myo-Inositol; KDO(2)-lipid IV(A); Lactose; L-alanine-L-glutamate; KDO(2)-lipid (A); L-Lactate; L-Lyxose; D-Malate; Maltohexaose; Maltopentaose; Maltotetraose; D-Mannose 1-phosphate; Melibiose; L-Methionine; D-Mannitol; Molybdate; Methanesulfonate; Nitrous oxide; Nitrogen; Nicotinate; NMN; Nitrite; UMP; N Ribosylnicotinamide C11H15N2O5; Nitrate; Nitric oxide; Uridine; Oxaloacetate; Octanoate (n-C8:0); Orotate; Phenylacetaldehyde; Phenylacetic acid; Phosphoenolpyruvate; (R)-Pantothenate; Propanal; Propionate (n-C3:0); Phenylpropanoate; Phosphonate; L-Prolinylglycine; O-Phospho-L-serine; Putrescine; Pyridoxal; Pyruvate; Quinate; UDPglucose; Sulfate; L-Tryptophan; L-Tyrosine; L-Valine; Alpha-D-Ribose 5-phosphate; Raffinose; Spermidine; Thiocyanate; UDPgalactose; Urea; D-Ribose; L-Rhamnose; Salicin; D-Sorbitol; Shikimate; Sulfite; Sulfur; Sucrose; D-tartrate; L-tartrate; Tetrathionate; Thiamin; Thymidine; L-Threonine O-3-phosphate; Trimethylamine; Trimethylamine N-oxide; Trehalose; Thiosulfate; Tetradecenoate (n-C14:1); Tyramine; Phosphotyrosine; UDP-N-acetyl-D-glucosamine; UDP-N-acetyl-D-galactosamine; UDP-D-glucuronate; Uracil; Vanillin; Vanillate; Xanthine; Xanthosine 5'-phosphate; Xanthosine; D-Xylose; L-Xylulose.

Boundary reactions, cytosol, leaves the system: 2-Octaprenyl-6-hydroxyphenol; 4-Hydroxy-benzyl alcohol; 5'-deoxyribose; Bis-molybdopterin guanine dinucleotide; 4-hydroxy-5-methyl-3(2H)-furanone; Lipoate (protein bound); Siroheme.